7,8-dihydroneopterin triphosphate biosynthesis in Leptocoma aspasia

Class: Cofactor biosynthesis. Proteins placed by automatic annotation (unreviewed entries).

Sub-pathway: 7,8-dihydroneopterin triphosphate from GTP
Step 1 of 1: GTP cyclohydrolase I (EC 3.5.4.16). Genes: Gch1 (LEPASP_R11225, A0A7L0V818)
  GTP + H2O = 7,8-dihydroneopterin 3'-triphosphate + formate + H(+) [RHEA:17473]
